Organism: Alectura lathami. Proteins placed by automatic annotation (unreviewed entries).

Member: 4-hydroxybenzoate polyprenyltransferase (EC 2.5.1.39). Genes: Ubiad1 (ALELAT_R08327, A0A7L0WW35)
  menadiol + (2E,6E,10E)-geranylgeranyl diphosphate = menaquinol-4 + diphosphate [RHEA:74083]
  all-trans-decaprenyl diphosphate + 4-hydroxybenzoate = 4-hydroxy-3-(all-trans-decaprenyl)benzoate + diphosphate [RHEA:44564]

Pathway: menaquinone biosynthesis (quinol/quinone metabolism) in Alectura lathami.
